Isopentenyl diphosphate biosynthesis via DXP pathway in Microlunatus sagamiharensis

Class: Isoprenoid biosynthesis. Proteins placed by automatic annotation (unreviewed entries).

Sub-pathway: isopentenyl diphosphate from 1-deoxy-D-xylulose 5-phosphate
Step 1 of 6: 1-deoxy-D-xylulose-5-phosphate reductoisomerase (EC 1.1.1.267). Genes: dxr (SAMN04488544_0831, A0A1H2LTW6)
  2-C-methyl-D-erythritol 4-phosphate + NADP(+) = 1-deoxy-D-xylulose 5-phosphate + NADPH + H(+) [RHEA:13717]
Step 2 of 6: 2-C-methyl-D-erythritol 4-phosphate cytidylyltransferase (EC 2.7.7.60). Genes: ispD (SAMN04488544_1401, A0A1H2M4Z0)
  2-C-methyl-D-erythritol 4-phosphate + CTP + H(+) = 4-CDP-2-C-methyl-D-erythritol + diphosphate [RHEA:13429]
Step 3 of 6: 4-(cytidine 5'-diphospho)-2-C-methyl-D-erythritol kinase (EC 2.7.1.148). Genes: ispE (SAMN04488544_2795, A0A1H2MW73)
  4-CDP-2-C-methyl-D-erythritol + ATP = 4-CDP-2-C-methyl-D-erythritol 2-phosphate + ADP + H(+) [RHEA:18437]
Step 4 of 6: 2-C-methyl-D-erythritol 2,4-cyclodiphosphate synthase (EC 4.6.1.12). Genes: ispF (SAMN04488544_0036, A0A1H2LFE3), ispF (SAMN04488544_2703, A0A1H2MVM7)
  4-CDP-2-C-methyl-D-erythritol 2-phosphate = 2-C-methyl-D-erythritol 2,4-cyclic diphosphate + CMP [RHEA:23864]
Step 5 of 6: (E)-4-hydroxy-3-methylbut-2-enyl-diphosphate synthase (flavodoxin) (EC 1.17.7.3). Genes: ispG (SAMN04488544_0834, A0A1H2LTY9)
  (2E)-4-hydroxy-3-methylbut-2-enyl diphosphate + oxidized [flavodoxin] + H2O + 2 H(+) = 2-C-methyl-D-erythritol 2,4-cyclic diphosphate + reduced [flavodoxin] [RHEA:43604]
Step 6 of 6: 4-hydroxy-3-methylbut-2-enyl diphosphate reductase (EC 1.17.7.4). Genes: ispH (SAMN04488544_2714, A0A1H2MVU4)
  isopentenyl diphosphate + 2 oxidized [2Fe-2S]-[ferredoxin] + H2O = (2E)-4-hydroxy-3-methylbut-2-enyl diphosphate + 2 reduced [2Fe-2S]-[ferredoxin] + 2 H(+) [RHEA:24488]
  dimethylallyl diphosphate + 2 oxidized [2Fe-2S]-[ferredoxin] + H2O = (2E)-4-hydroxy-3-methylbut-2-enyl diphosphate + 2 reduced [2Fe-2S]-[ferredoxin] + 2 H(+) [RHEA:24825]
